Complex: Predicted complex KIF16B-MON1B
Organism: Homo sapiens
Complex Portal accession: CPX-20385

Components:
1. MON1B (Vacuolar fusion protein MON1 homolog B, UniProt Q7L1V2)
2. KIF16B (Kinesin-like protein KIF16B, UniProt Q96L93)

hu.MAP: huMAP3_04540.1
Evidence: machine learning method evidence used in automatic assertion (ECO:0008004)